Oropetium_20150105_25744 targets
Oropetium thomaeum, PlantRegMap

Method: promoter scan with the factor's binding motif, no further support

Genes with the motif in their promoter (235):
Oropetium_20150105_00315, Oropetium_20150105_00365, Oropetium_20150105_00451, Oropetium_20150105_00452, Oropetium_20150105_00458, Oropetium_20150105_00907, Oropetium_20150105_00984, Oropetium_20150105_01071, Oropetium_20150105_01332, Oropetium_20150105_01863, Oropetium_20150105_01957, Oropetium_20150105_01988, Oropetium_20150105_02105, Oropetium_20150105_02484, Oropetium_20150105_02540, Oropetium_20150105_02725, Oropetium_20150105_02727, Oropetium_20150105_02797, Oropetium_20150105_02798, Oropetium_20150105_02871, Oropetium_20150105_02982, Oropetium_20150105_03122, Oropetium_20150105_03300, Oropetium_20150105_03574, Oropetium_20150105_03649,
Oropetium_20150105_03882, Oropetium_20150105_04527, Oropetium_20150105_04678, Oropetium_20150105_04778, Oropetium_20150105_05125, Oropetium_20150105_05360, Oropetium_20150105_05406, Oropetium_20150105_05492, Oropetium_20150105_05661, Oropetium_20150105_05662, Oropetium_20150105_06246, Oropetium_20150105_06341, Oropetium_20150105_06744, Oropetium_20150105_06749, Oropetium_20150105_06788, Oropetium_20150105_06855, Oropetium_20150105_06922, Oropetium_20150105_07109, Oropetium_20150105_07110, Oropetium_20150105_07193, Oropetium_20150105_07282, Oropetium_20150105_07595, Oropetium_20150105_07622, Oropetium_20150105_07741, Oropetium_20150105_07800,
Oropetium_20150105_07851, Oropetium_20150105_07955, Oropetium_20150105_07987, Oropetium_20150105_07999, Oropetium_20150105_08113, Oropetium_20150105_08116, Oropetium_20150105_08138, Oropetium_20150105_08279, Oropetium_20150105_08453, Oropetium_20150105_08506, Oropetium_20150105_08647, Oropetium_20150105_08753, Oropetium_20150105_08847, Oropetium_20150105_08911, Oropetium_20150105_08954, Oropetium_20150105_09028, Oropetium_20150105_09137, Oropetium_20150105_09311, Oropetium_20150105_09542, Oropetium_20150105_09583, Oropetium_20150105_09890, Oropetium_20150105_09952, Oropetium_20150105_10051, Oropetium_20150105_10102, Oropetium_20150105_10587,
Oropetium_20150105_10615, Oropetium_20150105_10628, Oropetium_20150105_10655, Oropetium_20150105_10658, Oropetium_20150105_10697, Oropetium_20150105_10966, Oropetium_20150105_11112, Oropetium_20150105_11165, Oropetium_20150105_11670, Oropetium_20150105_11729, Oropetium_20150105_11792, Oropetium_20150105_11888, Oropetium_20150105_12088, Oropetium_20150105_12301, Oropetium_20150105_12477, Oropetium_20150105_12551, Oropetium_20150105_12555, Oropetium_20150105_12583, Oropetium_20150105_12790, Oropetium_20150105_13002, Oropetium_20150105_13053, Oropetium_20150105_13081, Oropetium_20150105_13083, Oropetium_20150105_13121, Oropetium_20150105_13211,
Oropetium_20150105_13225, Oropetium_20150105_13339, Oropetium_20150105_13388, Oropetium_20150105_13811, Oropetium_20150105_13818, Oropetium_20150105_13837, Oropetium_20150105_13873, Oropetium_20150105_14008, Oropetium_20150105_14052, Oropetium_20150105_14077, Oropetium_20150105_14133, Oropetium_20150105_14253, Oropetium_20150105_14474, Oropetium_20150105_14489, Oropetium_20150105_14562, Oropetium_20150105_14704, Oropetium_20150105_14705, Oropetium_20150105_15083, Oropetium_20150105_15084, Oropetium_20150105_15289, Oropetium_20150105_15722, Oropetium_20150105_15838, Oropetium_20150105_15974, Oropetium_20150105_16074, Oropetium_20150105_16108,
Oropetium_20150105_16323, Oropetium_20150105_16332, Oropetium_20150105_16409, Oropetium_20150105_16471, Oropetium_20150105_16571, Oropetium_20150105_16572, Oropetium_20150105_16683, Oropetium_20150105_16729, Oropetium_20150105_16757, Oropetium_20150105_16789, Oropetium_20150105_16921, Oropetium_20150105_17236, Oropetium_20150105_17954, Oropetium_20150105_18013, Oropetium_20150105_18105, Oropetium_20150105_18190, Oropetium_20150105_18456, Oropetium_20150105_18470, Oropetium_20150105_18862, Oropetium_20150105_18934, Oropetium_20150105_19069, Oropetium_20150105_19100, Oropetium_20150105_19101, Oropetium_20150105_19283, Oropetium_20150105_19350,
Oropetium_20150105_19480, Oropetium_20150105_19525, Oropetium_20150105_19787, Oropetium_20150105_19927, Oropetium_20150105_20338, Oropetium_20150105_20554, Oropetium_20150105_20831, Oropetium_20150105_20832, Oropetium_20150105_21283, Oropetium_20150105_21284, Oropetium_20150105_21318, Oropetium_20150105_21361, Oropetium_20150105_21372, Oropetium_20150105_21482, Oropetium_20150105_21484, Oropetium_20150105_21556, Oropetium_20150105_21693, Oropetium_20150105_21808, Oropetium_20150105_21895, Oropetium_20150105_22000, Oropetium_20150105_22008, Oropetium_20150105_22029, Oropetium_20150105_22044, Oropetium_20150105_22139, Oropetium_20150105_22339,
Oropetium_20150105_22358, Oropetium_20150105_22363, Oropetium_20150105_22416, Oropetium_20150105_22464, Oropetium_20150105_22473, Oropetium_20150105_22492, Oropetium_20150105_22963, Oropetium_20150105_23087, Oropetium_20150105_23104, Oropetium_20150105_23251, Oropetium_20150105_23341, Oropetium_20150105_23520, Oropetium_20150105_23758, Oropetium_20150105_23810, Oropetium_20150105_23872, Oropetium_20150105_24085, Oropetium_20150105_24329, Oropetium_20150105_24421, Oropetium_20150105_24438, Oropetium_20150105_24626, Oropetium_20150105_24675, Oropetium_20150105_24692, Oropetium_20150105_24725, Oropetium_20150105_24754, Oropetium_20150105_24818,
Oropetium_20150105_24854, Oropetium_20150105_24877, Oropetium_20150105_25119, Oropetium_20150105_25175, Oropetium_20150105_25191, Oropetium_20150105_25329, Oropetium_20150105_25331, Oropetium_20150105_25343, Oropetium_20150105_25344, Oropetium_20150105_25450, Oropetium_20150105_25513, Oropetium_20150105_25643, Oropetium_20150105_25650, Oropetium_20150105_25969, Oropetium_20150105_26080, Oropetium_20150105_26085, Oropetium_20150105_26255, Oropetium_20150105_26405, Oropetium_20150105_26762, Oropetium_20150105_26845, Oropetium_20150105_26888, Oropetium_20150105_27030, Oropetium_20150105_27231, Oropetium_20150105_27327, Oropetium_20150105_27331,
Oropetium_20150105_27477, Oropetium_20150105_27577, Oropetium_20150105_27654, Oropetium_20150105_27838, Oropetium_20150105_27967, Oropetium_20150105_28097, Oropetium_20150105_28098, Oropetium_20150105_28150, Oropetium_20150105_28200, Oropetium_20150105_28355
